A KEGG organism pathway
Organism: Xiphophorus couchianus (Monterrey platyfish) (Eukaryotes > Animals > Fishes > other Teleostei)
Projected from a reference pathway through KEGG orthologs, so not all of it need apply to this organism.

[Interactions and regulation (reference wiring, genes placed by orthology)]
- spdya activates cdk1 and cdk2.
- Progesterone activates pgr.
- pgr activates pik3cd group (pik3cd, pik3ca, pik3cb, pik3r2, pik3r1, 114146763 [PIK3CA_B_D], 114157035 [PIK3CA_B_D], 114141391 [PIK3R1_2_3], 114144576 [PIK3R1_2_3], 114145908 [PIK3R1_2_3], 114150685 [PIK3R1_2_3]) and mapk8a group (mapk8a, mapk9, mapk10, mapk8b, mapk14b, mapk12a, mapk13, mapk14a, mapk12b, mapk11, 114147906 [P38]).
- gnai2b group (gnai2b, gnai3, gnai1, 114135550 [GNAI], 114159947 [GNAI]) inhibits adcy2a group (adcy2a, adcy2b, adcy3a, adcy3b, adcy5, adcy7, adcy8, adcy9a, adcy9b, 114146909 [ADCY1], 114151481 [ADCY1], 114140049 [ADCY6], 114160600 [ADCY6], 114140665 [ADCY8], 114158148 [ADCY8]).
- adcy2a group is linked to prkaca group (prkaca, prkacbb, prkacba, prkacaa) via 3',5'-Cyclic AMP.
- aurka activates cpeb3 group (cpeb3, cpeb1, cpeb2, cpeb4b, 114139234 [CPEB]) by phosphorylation.
- hsp90aa1.2/hsp90aa1.1/hsp90ab1 activates mos.
- mos activates map2k1 by phosphorylation.
- map2k1 activates mapk1/114160039 [ERK] by phosphorylation.
- mapk1/114160039 [ERK] activates rps6ka1 group (rps6ka1, rps6ka3b, rps6kal, rps6ka2) by phosphorylation.
- rps6ka1 group activates bub1 by phosphorylation.
- rps6ka1 group inhibits pkmyt1 by phosphorylation.
- pkmyt1 inhibits cdk1 by phosphorylation.
- bub1 acts indirectly on mad1l1/mad2l1/mad2l2.
- mad1l1/mad2l1/mad2l2 inhibits fzr1b/fzr1a.
- fzr1b/fzr1a acts indirectly on anapc1 group (anapc1, anapc2, cdc27, anapc4, anapc5, cdc16, anapc7, cdc23, anapc10, anapc11, cdc26, anapc13, anapc15, anapc16).
- plk1 activates cdc25b by phosphorylation.
- cdc25b activates cdk1 by dephosphorylation.
- insb/ins activates igf1ra/114143064 [IGF1R].
- igf1ra/114143064 [IGF1R] acts indirectly on pik3cd group and kras/114160036 [KRAS].
- pik3cd group is linked to akt1 group (akt1, akt3a, akt3b, akt2) via Phosphatidylinositol-3,4,5-trisphosphate/1-Phosphatidyl-1D-myo-inositol 3,4-bisphosphate.
- akt1 group activates pde3b by phosphorylation.
- kras/114160036 [KRAS] activates braf/raf1a/araf.
- igf3/igf1 activates igf1ra/114143064 [IGF1R].
- ccnb1 binds cdk1.

[Genes]
- pgr (114133616): progesterone receptor [K08556]
- akt1 (114134115): RAC-alpha serine/threonine-protein kinase [K04456; EC 2.7.11.1]
- rps6ka1 (114134221): ribosomal protein S6 kinase alpha-1 isoform X1 [K04373; EC 2.7.11.1]
- spdya (114134234): speedy protein A [K08694]
- kif22 (114134323): kinesin-like protein KIF22 [K10403]
- cdc25b (114134789): M-phase inducer phosphatase 2 isoform X1 [K05866; EC 3.1.3.48]
- gnai2b (114134997): guanine nucleotide-binding protein G(i) subunit alpha-2 [K04630]
- mapk14b (114135071): mitogen-activated protein kinase 14 isoform X1 [K04441; EC 2.7.11.24]
- 114135550: guanine nucleotide-binding protein G(i) subunit alpha-2-like [K04630]
- cdk2 (114135983): cyclin-dependent kinase 2 [K02206; EC 2.7.11.22]
- mapk12a (114136221): mitogen-activated protein kinase 12-like [K04441; EC 2.7.11.24]
- aurka (114136308): aurora kinase A [K11481; EC 2.7.11.1]
- rps6ka3b (114136428): ribosomal protein S6 kinase alpha-3 isoform X1 [K04373; EC 2.7.11.1]
- cdc26 (114136975): anaphase-promoting complex subunit CDC26 [K03359]
- anapc13 (114137548): anaphase-promoting complex subunit 13 isoform X1 [K12456]
- mapk8a (114137669): mitogen-activated protein kinase 8-like isoform X1 [K04440; EC 2.7.11.24]
- cpeb3 (114137886): cytoplasmic polyadenylation element-binding protein 3 isoform X1 [K02602]
- akt3a (114137948): RAC-gamma serine/threonine-protein kinase [K04456; EC 2.7.11.1]
- anapc1 (114138257): anaphase-promoting complex subunit 1 isoform X1 [K03348]
- cdk1 (114138532): cyclin-dependent kinase 1 [K02087; EC 2.7.11.22, 2.7.11.23]
- rps6kal (114138894): ribosomal protein S6 kinase alpha-6 [K04373; EC 2.7.11.1]
- mapk9 (114139131): mitogen-activated protein kinase 9-like isoform X1 [K04440; EC 2.7.11.24]
- ccna2 (114139206): cyclin-A2 [K06627]
- 114139234: cytoplasmic polyadenylation element-binding protein 4-like isoform X1 [K02602]
- insb (114139621): insulin-like [K04526]
- 114140049: adenylate cyclase type 6-like isoform X1 [K08046; EC 4.6.1.1]
- raf1a (114140577): RAF proto-oncogene serine/threonine-protein kinase isoform X1 [K04366; EC 2.7.11.1]
- 114140665: adenylate cyclase type 8-like [K08048; EC 4.6.1.1]
- 114141391: phosphatidylinositol 3-kinase regulatory subunit gamma-like isoform X1 [K02649]
- adcy2a (114141804): adenylate cyclase type 2-like isoform X1 [K08042; EC 4.6.1.1]
- mapk13 (114142233): mitogen-activated protein kinase 13-like [K04441; EC 2.7.11.24]
- igf3 (114142519): insulin-like growth factor I isoform X1 [K05459]
- cpeb1 (114142833): cytoplasmic polyadenylation element-binding protein 1 isoform X1 [K02602]
- adcy7 (114142861): adenylate cyclase type 7 isoform X1 [K08047; EC 4.6.1.1]
- 114143064: insulin-like growth factor 1 receptor [K05087; EC 2.7.10.1]
- ccnb2 (114143200): G2/mitotic-specific cyclin-B2-like [K21770]
- pde3b (114143385): cGMP-inhibited 3',5'-cyclic phosphodiesterase [K13296; EC 3.1.4.17]
- rps6ka2 (114143627): ribosomal protein S6 kinase alpha-2-like [K04373; EC 2.7.11.1]
- plk1 (114143902): serine/threonine-protein kinase PLK1 [K06631; EC 2.7.11.21]
- anapc11 (114144000): anaphase-promoting complex subunit 11 [K03358]
- akt3b (114144319): RAC-gamma serine/threonine-protein kinase-like [K04456; EC 2.7.11.1]
- adcy9a (114144541): adenylate cyclase type 9-like [K08049; EC 4.6.1.1]
- 114144576: phosphatidylinositol 3-kinase regulatory subunit alpha-like isoform X1 [K02649]
- mapk14a (114144636): mitogen-activated protein kinase 14A-like [K04441; EC 2.7.11.24]
- prkaca (114144649): cAMP-dependent protein kinase catalytic subunit alpha isoform X1 [K04345; EC 2.7.11.11]
- pik3cd (114144651): phosphatidylinositol 4,5-bisphosphate 3-kinase catalytic subunit delta isoform isoform X1 [K00922; EC 2.7.1.153]
- gnai3 (114144764): guanine nucleotide-binding protein G(k) subunit alpha-like isoform X1 [K04630]
- mad1l1 (114145249): mitotic spindle assembly checkpoint protein MAD1 [K06679]
- 114145908: phosphatidylinositol 3-kinase regulatory subunit gamma-like isoform X1 [K02649]
- pik3r2 (114146103): phosphatidylinositol 3-kinase regulatory subunit gamma-like isoform X1 [K02649]
- adcy8 (114146247): adenylate cyclase type 8 isoform X1 [K08048; EC 4.6.1.1]
- prkacbb (114146401): cAMP-dependent protein kinase catalytic subunit beta-like isoform X1 [K04345; EC 2.7.11.11]
- fzr1b (114146456): fizzy-related protein homolog isoform X1 [K03364]
- 114146763: phosphatidylinositol 4,5-bisphosphate 3-kinase catalytic subunit alpha isoform [K00922; EC 2.7.1.153]
- 114146909: adenylate cyclase type 1-like isoform X1 [K08041; EC 4.6.1.1]
- fzr1a (114147111): fizzy-related protein homolog [K03364]
- mad2l2 (114147800): mitotic spindle assembly checkpoint protein MAD2B [K13728]
- adcy5 (114147875): adenylate cyclase type 5 isoform X1 [K08045; EC 4.6.1.1]
- 114147906: mitogen-activated protein kinase 12-like [K04441; EC 2.7.11.24]
- cdc16 (114148835): cell division cycle protein 16 homolog [K03353]
- pik3r1 (114149262): phosphatidylinositol 3-kinase regulatory subunit alpha isoform X1 [K02649]
- mos (114149654): proto-oncogene serine/threonine-protein kinase mos [K04367; EC 2.7.11.1]
- ccnb1 (114149794): G2/mitotic-specific cyclin-B1 [K05868]
- mapk10 (114150017): mitogen-activated protein kinase 10 isoform X1 [K04440; EC 2.7.11.24]
- anapc4 (114150492): anaphase-promoting complex subunit 4 [K03351]
- pik3ca (114150541): phosphatidylinositol 4,5-bisphosphate 3-kinase catalytic subunit alpha isoform-like [K00922; EC 2.7.1.153]
- 114150685: phosphatidylinositol 3-kinase regulatory subunit gamma-like isoform X1 [K02649]
- prkacba (114150831): cAMP-dependent protein kinase catalytic subunit beta isoform X1 [K04345; EC 2.7.11.11]
- cpeb2 (114150896): cytoplasmic polyadenylation element-binding protein 2 isoform X1 [K02602]
- 114151481: adenylate cyclase type 1-like [K08041; EC 4.6.1.1]
- mapk8b (114151722): mitogen-activated protein kinase 8 isoform X1 [K04440; EC 2.7.11.24]
- anapc16 (114151974): anaphase-promoting complex subunit 16 [K25229]
- ccna1 (114152717): cyclin-A1 isoform X1 [K06627]
- adcy3a (114152719): adenylate cyclase type 3 isoform X1 [K08043; EC 4.6.1.1]
- cpeb4b (114152790): cytoplasmic polyadenylation element-binding protein 4 isoform X1 [K02602]
- cdc23 (114153492): cell division cycle protein 23 homolog isoform X1 [K03355]
- stk10 (114153582): serine/threonine-protein kinase 10-like [K08837; EC 2.7.11.1]
- ins (114153755): insulin isoform X1 [K04526]
- mapk1 (114154145): mitogen-activated protein kinase 1 [K04371; EC 2.7.11.24]
- araf (114154407): serine/threonine-protein kinase A-Raf-like [K08845; EC 2.7.11.1]
- anapc7 (114154871): anaphase-promoting complex subunit 7 [K03354]
- anapc5 (114154943): anaphase-promoting complex subunit 5 [K03352]
- adcy2b (114156097): adenylate cyclase type 2 isoform X1 [K08042; EC 4.6.1.1]
- kras (114156567): GTPase KRas isoform X1 [K07827]
- ccnb3 (114156771): G2/mitotic-specific cyclin-B3 [K21771]
- mad2l1 (114156785): mitotic spindle assembly checkpoint protein MAD2A [K02537]
- pkmyt1 (114156935): membrane-associated tyrosine- and threonine-specific cdc2-inhibitory kinase [K06633; EC 2.7.11.1]
- anapc10 (114156986): anaphase-promoting complex subunit 10 isoform X1 [K03357]
- 114157035: phosphatidylinositol 4,5-bisphosphate 3-kinase catalytic subunit alpha isoform-like [K00922; EC 2.7.1.153]
- map2k1 (114157072): dual specificity mitogen-activated protein kinase kinase 1 [K04368; EC 2.7.12.2]
- igf1ra (114157257): insulin-like growth factor 1 receptor [K05087; EC 2.7.10.1]
- 114158148: adenylate cyclase type 8-like isoform X1 [K08048; EC 4.6.1.1]
- bub1 (114158210): mitotic checkpoint serine/threonine-protein kinase BUB1 [K02178; EC 2.7.11.1]
- adcy3b (114158405): adenylate cyclase type 3-like [K08043; EC 4.6.1.1]
- hsp90aa1.2 (114158413): heat shock protein HSP 90-alpha [K04079]
- hsp90aa1.1 (114158414): heat shock protein HSP 90-alpha 1 [K04079]
- hsp90ab1 (114158441): heat shock protein HSP 90-beta [K04079]
- prkacaa (114159753): cAMP-dependent protein kinase catalytic subunit alpha isoform X1 [K04345; EC 2.7.11.11]
- 114159947: guanine nucleotide-binding protein G(i) subunit alpha-1-like [K04630]
- anapc2 (114159987): anaphase-promoting complex subunit 2 [K03349]
- 114160036: GTPase HRas-like [K07827]
- 114160039: mitogen-activated protein kinase 1-like [K04371; EC 2.7.11.24]
- adcy9b (114160082): adenylate cyclase type 9 isoform X1 [K08049; EC 4.6.1.1]
- cdc27 (114160217): cell division cycle protein 27 homolog isoform X1 [K03350]
- 114160600: adenylate cyclase type 6-like [K08046; EC 4.6.1.1]
- mapk12b (114160618): mitogen-activated protein kinase 12-like isoform X1 [K04441; EC 2.7.11.24]
- gnai1 (114160933): guanine nucleotide-binding protein G(i) subunit alpha-1 [K04630]
- igf1 (114160998): insulin-like growth factor I isoform X1 [K05459]
- mapk11 (114161013): mitogen-activated protein kinase 11-like [K04441; EC 2.7.11.24]
- braf (114161014): serine/threonine-protein kinase B-raf isoform X1 [K04365; EC 2.7.11.1]
- akt2 (114161603): RAC-beta serine/threonine-protein kinase [K04456; EC 2.7.11.1]
- ccnp (114161604): G2/mitotic-specific cyclin cdc13-like isoform X1 [K21770]
- pik3cb (114161826): phosphatidylinositol 4,5-bisphosphate 3-kinase catalytic subunit beta isoform [K00922; EC 2.7.1.153]
- anapc15 (114162013): anaphase-promoting complex subunit 15 [K25228]

[Compounds on the reference map, across all species]
Progesterone; 3',5'-Cyclic AMP; Phosphatidylinositol-3,4,5-trisphosphate; 1-Phosphatidyl-1D-myo-inositol 3,4-bisphosphate

This pathway is Progesterone-mediated oocyte maturation - Xiphophorus couchianus (Monterrey platyfish).
KEGG pathway xco04914
Class: Organismal Systems > Endocrine system

Xenopus oocytes are naturally arrested at G2 of meiosis I. Exposure to either insulin/IGF-1 or the steroid hormone progesterone breaks this arrest and induces resumption of the two meiotic division cycles and maturation of the oocyte into a mature, fertilizable egg. This process is termed oocyte maturation. The transition is accompanied by an increase in maturation promoting factor (MPF or Cdc2/cyclin B) which precedes germinal vesicle breakdown (GVBD). Most reports point towards the Mos-MEK1-ERK2 pathway [where ERK is an extracellular signal-related protein kinase, MEK is a MAPK/ERK kinase and Mos is a p42(MAPK) activator] and the polo-like kinase/CDC25 pathway as responsible for the activation of MPF in meiosis, most likely triggered by a decrease in cAMP.

[Related pathways]
- MAPK signaling pathway; Cell cycle
